Biotin biosynthesis in Halomonas chromatireducens

Class: Cofactor biosynthesis. Proteins placed by automatic annotation (unreviewed entries).

Sub-pathway: 7,8-diaminononanoate from 8-amino-7-oxononanoate (SAM route)
Step 1 of 1: adenosylmethionine--8-amino-7-oxononanoate transaminase (EC 2.6.1.62). Genes: bioA_1 (LOKO_00518, A0A109UKW9)
  (8S)-8-amino-7-oxononanoate + S-adenosyl-L-methionine = S-adenosyl-4-methylsulfanyl-2-oxobutanoate + (7R,8S)-7,8-diammoniononanoate [RHEA:16861]

Sub-pathway: biotin from 7,8-diaminononanoate
Step 1 of 2: dethiobiotin synthase (EC 6.3.3.3). Genes: bioD1 (LOKO_00520, A0A0X8HBV1)
  (7R,8S)-7,8-diammoniononanoate + CO2 + ATP = (4R,5S)-dethiobiotin + ADP + phosphate + 3 H(+) [RHEA:15805]
Step 2 of 2: biotin synthase (EC 2.8.1.6). Genes: bioB (LOKO_01207, A0A0X8HCX1)
  (4R,5S)-dethiobiotin + (sulfur carrier)-SH + 2 reduced [2Fe-2S]-[ferredoxin] + 2 S-adenosyl-L-methionine = (sulfur carrier)-H + biotin + 2 5'-deoxyadenosine + 2 L-methionine + 2 oxidized [2Fe-2S]-[ferredoxin] [RHEA:22060]

Not placed at a step:
Member: 8-amino-7-oxononanoate synthase (EC 2.3.1.47). Genes: bioF (LOKO_01206, A0A109ULC6)
  6-carboxyhexanoyl-[ACP] + L-alanine + H(+) = (8S)-8-amino-7-oxononanoate + holo-[ACP] + CO2 [RHEA:42288]
